MapMan bin: Protein homeostasis > ubiquitin-proteasome system > ubiquitin-fold protein conjugation > ubiquitin conjugation (ubiquitylation) > ubiquitin receptor regulatory protein (DA1)
Species: Lolium perenne
Database: MapMan bin assignment (PLAZA 5.0)
Identifier: 19.2.2.1.6
Parent bin: Protein homeostasis > ubiquitin-proteasome system > ubiquitin-fold protein conjugation > ubiquitin conjugation (ubiquitylation)

Genes assigned to this bin (5):
V3.Lp_chr1_0G16084, V3.Lp_chr3_0G20054, V3.Lp_chr4_0G22550, V3.Lp_chr4_0G9484, V3.Lp_chr5_0G1400
